UDP-N-acetyl-alpha-D-glucosamine biosynthesis in Vespula germanica

Class: Nucleotide-sugar biosynthesis. Proteins placed by automatic annotation (unreviewed entries).

Sub-pathway: N-acetyl-alpha-D-glucosamine 1-phosphate from alpha-D-glucosamine 6-phosphate (route I)
Step 1 of 2: glucosamine-phosphate N-acetyltransferase (EC 2.3.1.4). Genes: HZH68_010166 (A0A834N1W6)
  D-glucosamine 6-phosphate + acetyl-CoA = N-acetyl-D-glucosamine 6-phosphate + CoA + H(+) [RHEA:10292]
Step 2 of 2: phosphoacetylglucosamine mutase (EC 5.4.2.3). Genes: HZH68_014701 (A0A834MUA4)
  N-acetyl-alpha-D-glucosamine 1-phosphate = N-acetyl-D-glucosamine 6-phosphate [RHEA:23804]

Sub-pathway: alpha-D-glucosamine 6-phosphate from D-fructose 6-phosphate
Step 1 of 1: glutamine--fructose-6-phosphate transaminase (isomerizing) (EC 2.6.1.16). Genes: HZH68_008836 (A0A834JZK9)
  D-fructose 6-phosphate + L-glutamine = D-glucosamine 6-phosphate + L-glutamate [RHEA:13237]
